Pathway: Quorum sensing - Vibrio scophthalmi
KEGG pathway vsc02024
Organism: Vibrio scophthalmi (Prokaryotes > Bacteria > other Gammaproteobacteria > Vibrio)
The steps and any description are KEGG's general ones. This genome's genes are matched to them by orthology.
Class: Cellular Processes > Cellular community - prokaryotes

Quorum sensing (QS) is a regulatory system that allows bacteria to share information about cell density and adjust gene expression accordingly. All QS bacteria produce and release chemical signal molecules called autoinducers (AIs) that increase in concentration as a function of cell density. The most commonly studied AIs belong to one of the following three categories: acylated homoserine lactones, also referred to as AI-1, used by Gram-negative bacteria; peptide signals, used by Gram-positive bacteria; and AI-2, used by both Gram-negative and Gram-positive bacteria. QS can be divided into at least 4 steps: production of AIs by the bacterial cell; release of AIs, either actively or passively, into the surrounding environment; recognition of AIs by specific receptors; and leading to changes in gene regulation once they exceed a threshold concentration. The processes controlled by QS include virulence, competence, conjugation, antibiotic production, motility, sporulation, and biofilm formation.

Interactions and regulation (reference wiring, genes placed by orthology)
* Key: -> activation, -| inhibition, => induced expression, =| repressed expression, --- binding, -+- dissociation, ..> indirect effect, -/- lost interaction, ... state change.
* luxS is linked to the complex of luxQ + VSVS12_03843 [luxP] via AI-2
* the complex of luxQ + VSVS12_03843 [luxP] -> VSVS12_01062 [luxU] (phosphorylation)
* VSVS12_01062 [luxU] -> VSVS12_01061 [luxO] (phosphorylation)
* luxN -> VSVS12_01062 [luxU] (phosphorylation)
* cqsS -> VSVS12_01062 [luxU] (phosphorylation)
* VSVS12_00423 [aphA] =| VSVS12_00670 [hapR]
* luxS is linked to R-THMF (relation type not given)
* VSVS12_00453 [crp] => VSVS12_00511 [zur]

Genes
* luxS (VSVS12_02739): S-ribosylhomocysteine lyase [K07173; EC 4.4.1.21]
* VSVS12_03843: Autoinducer 2-binding periplasmic protein LuxP [K10910]
* luxQ (VSVS12_03844): Autoinducer 2 sensor kinase/phosphatase LuxQ [K10909; EC 2.7.13.3, 3.1.3.-]
* luxN (VSVS12_02020): Autoinducer 1 sensor kinase/phosphatase LuxN [K15850; EC 2.7.13.3, 3.1.3.-]
* cqsS (VSVS12_03627): CAI-1 autoinducer sensor kinase/phosphatase CqsS [K10916; EC 2.7.13.3, 3.1.3.-]
* VSVS12_01062: Phosphorelay protein LuxU [K10911]
* VSVS12_01061: Luminescence regulatory protein LuxO [K10912]
* VSVS12_02905: RNA-binding protein Hfq [K03666]
* VSVS12_00670: HTH-type transcriptional regulator LuxR [K10913]
* VSVS12_00423: Negative transcription regulator PadR [K10917]
* trpE (VSVS12_01416): Anthranilate synthase [K01657; EC 4.1.3.27]
* VSVS12_01415: Anthranilate synthase [K01658; EC 4.1.3.27]
* bjaI (VSVS12_02830): Acyl-homoserine-lactone synthase [K13061; EC 2.3.1.184]
* aroF (VSVS12_00772): 3-deoxy-7-phosphoheptulonate synthase [K01626; EC 2.5.1.54]
* VSVS12_01655: 3-deoxy-7-phosphoheptulonate synthase [K01626; EC 2.5.1.54]
* VSVS12_04219: 3-deoxy-7-phosphoheptulonate synthase [K01626; EC 2.5.1.54]
* VSVS12_03362: Glutamate decarboxylase [K01580; EC 4.1.1.15]
* VSVS12_03360: putative transporter [K20265]
* VSVS12_03387: hypothetical protein [K02055]
* VSVS12_04389: hypothetical protein [K02055]
* VSVS12_04515: hypothetical protein [K02055]
* VSVS12_03384: hypothetical protein [K02053]
* VSVS12_04390: Trehalose/maltose transport system permease protein MalG [K02053]
* VSVS12_04516: Trehalose/maltose transport system permease protein MalG [K02053]
* VSVS12_03385: Thiamine transport system permease protein ThiP [K02054]
* VSVS12_04391: putative ABC transporter permease protein MG188 like protein [K02054]
* VSVS12_04517: putative ABC transporter permease protein MG188 like protein [K02054]
* VSVS12_03383: Cytochrome c bioproteinis ATP-binding export protein CcmA [K02052]
* VSVS12_04392: Phosphonates import ATP-binding protein PhnC [K02052]
* acsL (VSVS12_01228): Long-chain-fatty-acid--CoA ligase [K01897; EC 6.2.1.3]
* VSVS12_02524: Long-chain-fatty-acid--CoA ligase [K01897; EC 6.2.1.3]
* VSVS12_02671: Long-chain-fatty-acid--CoA ligase [K01897; EC 6.2.1.3]
* VSVS12_00453: cAMP-activated global transcriptional regulator [K10914]
* VSVS12_00511: Zinc uptake regulation protein [K09823]
* ribA (VSVS12_01887): GTP cyclohydrolase II [K01497; EC 3.5.4.25]
* ribD (VSVS12_00853): Diaminohydroxyphosphoribosylaminopyrimidine deaminase [K11752; EC 3.5.4.26, 1.1.1.193]
* VSVS12_01312: Periplasmic murein peptide-binding protein [K15580]
* VSVS12_01313: Dipeptide transport system permease protein DppB [K15581]
* VSVS12_01314: Oligopeptide transport system permease protein [K15582]
* VSVS12_01315: Dipeptide transport ATP-binding protein DppD [K15583]
* VSVS12_01316: Oligopeptide transport ATP-binding protein OppF [K10823]
* VSVS12_00100: Putative peptide-binding periplasmic protein [K02035]
* VSVS12_00215: hypothetical protein [K02035]
* VSVS12_00709: uncharacterized protein [K02035]
* VSVS12_03713: Periplasmic dipeptide transport protein [K02035]
* VSVS12_00099: putative D,D-dipeptide transport system permease protein DdpB [K02033]
* VSVS12_00708: Oligopeptide transport system permease protein OppB [K02033]
* VSVS12_03714: Dipeptide transport system permease protein DppB [K02033, K02034]
* VSVS12_00098: Dipeptide transport system permease protein [K02034]
* VSVS12_00707: Oligopeptide transport system permease protein AppC [K02034]
* VSVS12_00101: Dipeptide transport ATP-binding protein DppD [K02031, K02032]
* VSVS12_00706: Lipoprotein-releasing system ATP-binding protein LolD [K02031]
* VSVS12_03186: Methionine import ATP-binding protein MetN [K02031]
* VSVS12_03711: Fe(3+) ions import ATP-binding protein FbpC [K02031]
* VSVS12_00705: Peptide transport system ATP-binding protein SapF [K02032]
* VSVS12_03187: Peptide transport system ATP-binding protein SapF [K02032]
* VSVS12_00200: Membrane protein insertase YidC [K03217]
* VSVS12_02942: Protein translocase subunit SecE [K03073]
* VSVS12_00729: Protein-export membrane protein SecG [K03075]
* VSVS12_00491: Protein translocase subunit SecY [K03076]
* VSVS12_02488: UPF0092 membrane protein [K03210]
* VSVS12_02554: Protein translocase subunit SecA [K03070; EC 7.4.2.8]
* VSVS12_00015: Signal recognition particle receptor FtsY [K03110]
* VSVS12_00420: Protein-export protein SecB [K03071]
* VSVS12_02773: Signal recognition particle protein [K03106; EC 3.6.5.4]

Compounds on the reference map, across all species
Oxygen; Orthophosphate; Sulfate; Succinate semialdehyde; 4-Aminobutanoate; L-Noradrenaline; L-Adrenaline; L-Fucose; N-Butyryl-L-homoserine lactone; N-(3-Oxooctanoyl)homoserine lactone; N-Heptanoylhomoserine lactone; N-(3-Hydroxy-7-cis-tetradecenoyl)homoserine lactone; 2-Heptyl-3-hydroxy-quinolone; AI-2; 3',5'-Cyclic diGMP; CAI-1; N-Acyl-L-homoserine lactone; cis-11-Methyl-2-dodecenoic acid; 2-Heptyl-4(1H)-quinolone; N-(4-Coumaroyl)-L-homoserine lactone; (4S)-4-Hydroxy-5-phosphooxypentane-2,3-dione; N-(3-Hydroxybutanoyl)-L-homoserine lactone; N-Hexanoyl-L-homoserine lactone; N-(3-Oxohexanoyl)-L-homoserine lactone; N-Octanoyl-L-homoserine lactone; N-3-Hydroxyoctanoyl-L-homoserine lactone; N-3-Oxo-dodecanoyl-L-homoserine lactone; cis-2-Dodecenoic acid; AIP-1; CSP; CSP; Blp; SHP2; SHP3; cCF10; iCF10; cAD1; iAD1; ComX pheromone; PhrA pentapeptide; PhrC pentapeptide; PhrE pentapeptide; PhrF pentapeptide; PhrG pentapeptide; PhrH pentapeptide; PhrK pentapeptide; NprX peptide; PapR peptide; AIP-2; AIP-3; AIP-4; AgrD peptide; AgrD1 peptide; GBAP; R-THMF

Related pathways
* Flagellar assembly
